A KEGG organism pathway
Organism: Shewanella frigidimarina (Prokaryotes > Bacteria > other Gammaproteobacteria > Shewanella)
Genes are placed on KEGG's reference pathway by orthology. The organism may not use every step.

Genes:
  Sfri_2945: NUDIX hydrolase [K08311; EC 3.6.1.-]
  Sfri_1490: RNAse E [K08300; EC 3.1.26.12]
  Sfri_0461: DEAD/DEAH box helicase domain protein [K03732; EC 5.6.2.7]
  Sfri_1052: enolase [K01689; EC 4.2.1.11]
  Sfri_0995: Polyribonucleotide nucleotidyltransferase [K00962; EC 2.7.7.8]
  Sfri_3215: DEAD/DEAH box helicase domain protein [K11927; EC 5.6.2.7]
  Sfri_0608: DEAD/DEAH box helicase domain protein [K11927; EC 5.6.2.7]
  Sfri_0971: DEAD/DEAH box helicase domain protein [K11927; EC 5.6.2.7]
  Sfri_3068: DEAD/DEAH box helicase domain protein [K11927; EC 5.6.2.7]
  Sfri_2710: DEAD/DEAH box helicase domain protein [K11927; EC 5.6.2.7]
  Sfri_2796: DEAD/DEAH box helicase domain protein [K11927; EC 5.6.2.7]
  Sfri_2153: DEAD/DEAH box helicase domain protein [K11927; EC 5.6.2.7]
  Sfri_3355: RNAse R [K12573; EC 3.1.13.1]
  Sfri_3714: DEAD/DEAH box helicase domain protein [K05592; EC 5.6.2.7]
  Sfri_1924: ATP-dependent DNA helicase, RecQ family protein [K03654; EC 5.6.2.4]
  Sfri_3822: ATP-dependent DNA helicase RecQ [K03654; EC 5.6.2.4]
  Sfri_0459: transcription termination factor Rho [K03628]
  Sfri_0969: chaperone protein DnaK [K04043]
  Sfri_3660: chaperonin GroEL [K04077; EC 5.6.1.7]
  Sfri_3311: RNA-binding protein Hfq [K03666]
  Sfri_3278: poly(A) polymerase [K00970; EC 2.7.7.19]

Name of this pathway: RNA degradation - Shewanella frigidimarina
KEGG pathway sfr03018
Class: Genetic Information Processing > Folding, sorting and degradation
